Sorghum bicolor: enzymatic reactions outside pathways, EC 3.2 (part 2 of 2)

Source: SorghumCyc

Reactions (part 2 of 2):
- Glucan endo-1,3-β-D-glucosidase (EC 3.2.1.39; 3.2.1.39-RXN)
   enzyme: expressed protein, encoded by Sb01g041160.1 (SB01G041160.1), Sb03g034100.1 (SB03G034100.1), Sb03g037270.1 (SB03G037270.1), Sb01g041880.1 (SB01G041880.1), Sb03g040630.1 (SB03G040630.1), Sb03g042890.1 (SB03G042890.1), Sb01g042560.1 (SB01G042560.1), Sb03g045450.1 (SB03G045450.1), Sb03g045460.1 (SB03G045460.1), Sb03g045480.1 (SB03G045480.1), Sb03g045490.1 (SB03G045490.1), Sb03g045510.1 (SB03G045510.1), Sb03g045520.1 (SB03G045520.1), Sb03g045630.1 (SB03G045630.1), Sb02g007050.1 (SB02G007050.1), Sb02g029080.1 (SB02G029080.1), Sb02g030930.1 (SB02G030930.1), Sb02g035460.1 (SB02G035460.1), Sb02g035460.2 (SB02G035460.2), Sb02g035460.3 (SB02G035460.3), Sb02g035460.4 (SB02G035460.4), Sb02g035480.1 (SB02G035480.1), Sb02g035490.1 (SB02G035490.1), Sb02g035520.1 (SB02G035520.1), Sb02g037380.1 (SB02G037380.1), Sb01g001430.1 (SB01G001430.1), Sb01g009770.1 (SB01G009770.1), Sb01g012380.1 (SB01G012380.1), Sb01g013810.1 (SB01G013810.1), Sb10g002130.1 (SB10G002130.1), Sb01g025310.1 (SB01G025310.1), Sb10g020900.1 (SB10G020900.1), Sb10g023710.1 (SB10G023710.1), Sb09g018730.1 (SB09G018730.1), Sb09g018730.2 (SB09G018730.2), Sb09g018730.3 (SB09G018730.3), Sb09g018730.4 (SB09G018730.4), Sb09g018750.1 (SB09G018750.1), Sb09g021800.1 (SB09G021800.1), Sb09g024320.1 (SB09G024320.1), Sb09g025890.1 (SB09G025890.1), Sb08g019670.1 (SB08G019670.1), Sb07g026530.1 (SB07G026530.1), Sb07g026540.1 (SB07G026540.1), Sb06g015590.1 (SB06G015590.1), Sb06g033250.1 (SB06G033250.1), Sb05g027690.1 (SB05G027690.1), Sb04g006850.1 (SB04G006850.1), Sb04g021700.1 (SB04G021700.1), Sb04g034530.1 (SB04G034530.1)
- Xylan 1,4-β-xylosidase (EC 3.2.1.37; 3.2.1.37-RXN)
   enzyme: beta-xylosidase, putative, encoded by Sb0010s012040.1 (SB0010S012040.1), Sb0010s010920.1 (SB0010S010920.1), Sb0010s007570.1 (SB0010S007570.1), Sb10g020500.1 (SB10G020500.1), Sb06g030270.1 (SB06G030270.1), Sb06g023450.1 (SB06G023450.1), Sb05g026400.1 (SB05G026400.1), Sb04g027700.1 (SB04G027700.1), Sb03g012290.1 (SB03G012290.1)
- Hyaluronoglucosaminidase (EC 3.2.1.35; 3.2.1.35-RXN)
   enzyme: ATP binding protein, putative, expressed, encoded by Sb03g034210.1 (SB03G034210.1), Sb03g034220.1 (SB03G034220.1), Sb01g041950.1 (SB01G041950.1), Sb03g041570.1 (SB03G041570.1), Sb02g002450.1 (SB02G002450.1), Sb02g003080.1 (SB02G003080.1), Sb02g022100.1 (SB02G022100.1), Sb02g022120.1 (SB02G022120.1), Sb02g027710.1 (SB02G027710.1), Sb01g006690.1 (SB01G006690.1), Sb01g047250.1 (SB01G047250.1), Sb10g022060.1 (SB10G022060.1), Sb10g022910.1 (SB10G022910.1), Sb10g024150.1 (SB10G024150.1), Sb10g030270.1 (SB10G030270.1), Sb09g005100.1 (SB09G005100.1), Sb09g026090.1 (SB09G026090.1), Sb09g030870.1 (SB09G030870.1), Sb08g005060.1 (SB08G005060.1), Sb08g005070.1 (SB08G005070.1), Sb08g005090.1 (SB08G005090.1), Sb08g005100.1 (SB08G005100.1), Sb08g022780.1 (SB08G022780.1), Sb08g022790.1 (SB08G022790.1), Sb07g003230.1 (SB07G003230.1), Sb07g019130.1 (SB07G019130.1), Sb07g028670.1 (SB07G028670.1), Sb06g001310.1 (SB06G001310.1), Sb06g021910.1 (SB06G021910.1), Sb05g007480.1 (SB05G007480.1), Sb05g007490.1 (SB05G007490.1), Sb04g000920.1 (SB04G000920.1), Sb04g008110.1 (SB04G008110.1), Sb04g009100.1 (SB04G009100.1), Sb04g009110.1 (SB04G009110.1), Sb03g000350.1 (SB03G000350.1), Sb03g004520.1 (SB03G004520.1)
   enzyme: 60S ribosomal protein L2, putative, expressed, encoded by Sb02g009810.1 (SB02G009810.1), Sb09g026110.1 (SB09G026110.1), Sb08g018650.1 (SB08G018650.1), Sb08g018650.2 (SB08G018650.2)
- Amylo-1,6-glucosidase (EC 3.2.1.33; 3.2.1.33-RXN)
   enzyme: beta-fructofuranosidase, putative, expressed, encoded by Sb03g013420.1 (SB03G013420.1), Sb05g004770.1 (SB05G004770.1), Sb04g002180.1 (SB04G002180.1), Sb01g037120.1 (SB01G037120.1), Sb04g021550.1 (SB04G021550.1), Sb04g022350.1 (SB04G022350.1), Sb04g029440.1 (SB04G029440.1)
- Xylan endo-1,3-β-xylosidase (EC 3.2.1.32; 3.2.1.32-RXN)
   enzyme: xylanase inhibitor protein 1 precursor, putative, encoded by Sb05g027380.1 (SB05G027380.1), Sb05g023710.1 (SB05G023710.1), Sb05g023700.1 (SB05G023700.1), Sb05g023690.1 (SB05G023690.1), Sb05g023680.1 (SB05G023680.1), Sb05g023660.1 (SB05G023660.1), Sb05g008550.1 (SB05G008550.1), Sb05g008530.1 (SB05G008530.1), Sb03g040600.1 (SB03G040600.1), Sb03g040590.1 (SB03G040590.1), Sb03g040580.1 (SB03G040580.1), Sb03g040570.1 (SB03G040570.1), Sb03g040560.1 (SB03G040560.1), Sb03g031710.1 (SB03G031710.1), Sb03g030100.1 (SB03G030100.1), Sb02g009390.1 (SB02G009390.1), Sb02g009380.1 (SB02G009380.1), Sb02g009370.1 (SB02G009370.1), Sb02g009360.1 (SB02G009360.1), Sb02g004660.1 (SB02G004660.1), Sb02g004650.1 (SB02G004650.1), Sb01g050530.1 (SB01G050530.1)
- Glucan 1,4-α-glucosidase (EC 3.2.1.3; 3.2.1.3-RXN)
   enzyme: unnamed (annotated "3.4.22.17-RXN"), encoded by Sb03g045540.1 (SB03G045540.1), Sb09g000680.1 (SB09G000680.1)
   enzyme: TMEM87A protein, putative, expressed, encoded by Sb02g025760.1 (SB02G025760.1), Sb02g039170.1 (SB02G039170.1), Sb01g036190.1 (SB01G036190.1)
   enzyme: glucan 1,4-alpha-glucosidase, encoded by Sb09g025460.1 (SB09G025460.1), Sb03g035030.1 (SB03G035030.1)
   enzyme: calcium-binding mitochondrial protein Anon-60Da, putative, expressed, encoded by Sb09g022130.1 (SB09G022130.1), Sb06g021420.1 (SB06G021420.1), Sb04g025540.1 (SB04G025540.1)
   enzyme: cytokinin-O-glucosyltransferase 1, putative, encoded by Sb09g024660.1 (SB09G024660.1)
- α-mannosidase (EC 3.2.1.24; 3.2.1.24-RXN)
   enzyme: alpha-mannosidase 2, putative, expressed, encoded by Sb10g008770.1 (SB10G008770.1)
   enzyme: lysosomal alpha-mannosidase precursor, putative, expressed, encoded by Sb01g026390.1 (SB01G026390.1), Sb01g026405.1 (SB01G026405.1), Sb05g019600.1 (SB05G019600.1)
- β-galactosidase (EC 3.2.1.23; 3.2.1.23-RXN)
   enzyme: myrosinase precursor, putative, expressed, encoded by Sb03g008350.1 (SB03G008350.1), Sb03g008350.2 (SB03G008350.2), Sb03g029560.1 (SB03G029560.1), Sb03g037780.1 (SB03G037780.1), Sb03g042690.1 (SB03G042690.1), Sb01g043030.1 (SB01G043030.1), Sb02g028400.1 (SB02G028400.1), Sb02g029620.1 (SB02G029620.1), Sb02g029640.1 (SB02G029640.1), Sb02g029640.2 (SB02G029640.2), Sb02g029640.3 (SB02G029640.3), Sb02g029640.4 (SB02G029640.4), Sb02g041550.1 (SB02G041550.1), Sb01g010825.1 (SB01G010825.1), Sb01g010830.1 (SB01G010830.1), Sb01g010840.1 (SB01G010840.1), Sb01g010840.2 (SB01G010840.2), Sb01g013360.1 (SB01G013360.1), Sb10g012220.1 (SB10G012220.1), Sb10g022300.1 (SB10G022300.1), Sb10g027600.1 (SB10G027600.1), Sb10g028060.1 (SB10G028060.1), Sb09g018160.1 (SB09G018160.1), Sb09g018180.1 (SB09G018180.1), Sb09g018180.2 (SB09G018180.2), Sb08g005500.1 (SB08G005500.1), Sb08g007570.1 (SB08G007570.1), Sb08g007586.1 (SB08G007586.1), Sb08g007610.1 (SB08G007610.1), Sb08g007650.1 (SB08G007650.1), Sb06g019830.1 (SB06G019830.1), Sb06g019840.1 (SB06G019840.1), Sb06g019850.1 (SB06G019850.1), Sb06g019860.1 (SB06G019860.1), Sb06g019880.1 (SB06G019880.1), Sb06g022385.1 (SB06G022385.1), Sb06g022410.1 (SB06G022410.1), Sb06g022420.1 (SB06G022420.1), Sb06g022450.1 (SB06G022450.1), Sb06g022460.1 (SB06G022460.1), Sb06g022470.1 (SB06G022470.1), Sb06g022490.1 (SB06G022490.1), Sb06g022500.1 (SB06G022500.1), Sb06g022510.1 (SB06G022510.1)
   enzyme: beta-galactosidase/ sugar binding protein, putative, expressed, encoded by Sb03g023500.1 (SB03G023500.1), Sb03g025990.1 (SB03G025990.1), Sb01g040750.1 (SB01G040750.1), Sb03g041450.1 (SB03G041450.1), Sb02g031260.1 (SB02G031260.1), Sb01g046160.1 (SB01G046160.1), Sb10g022620.1 (SB10G022620.1), Sb09g021140.1 (SB09G021140.1), Sb09g026870.1 (SB09G026870.1), Sb08g004410.1 (SB08G004410.1), Sb07g001163.1 (SB07G001163.1), Sb07g024870.1 (SB07G024870.1), Sb04g007660.1 (SB04G007660.1)
   enzyme: beta-galactosidase, putative, expressed, encoded by Sb03g046050.1 (SB03G046050.1), Sb03g046050.2 (SB03G046050.2)
- β-glucosidase (EC 3.2.1.21; 3.2.1.21-RXN)
   enzyme: myrosinase precursor, putative, expressed, encoded by Sb03g008350.1 (SB03G008350.1), Sb03g008350.2 (SB03G008350.2), Sb03g029560.1 (SB03G029560.1), Sb03g037780.1 (SB03G037780.1), Sb03g042690.1 (SB03G042690.1), Sb01g043030.1 (SB01G043030.1), Sb02g028400.1 (SB02G028400.1), Sb02g029620.1 (SB02G029620.1), Sb02g029640.1 (SB02G029640.1), Sb02g029640.2 (SB02G029640.2), Sb02g029640.3 (SB02G029640.3), Sb02g029640.4 (SB02G029640.4), Sb02g041550.1 (SB02G041550.1), Sb01g010825.1 (SB01G010825.1), Sb01g010830.1 (SB01G010830.1), Sb01g010840.1 (SB01G010840.1), Sb01g010840.2 (SB01G010840.2), Sb01g013360.1 (SB01G013360.1), Sb10g012220.1 (SB10G012220.1), Sb10g022300.1 (SB10G022300.1), Sb10g027600.1 (SB10G027600.1), Sb10g028060.1 (SB10G028060.1), Sb09g018160.1 (SB09G018160.1), Sb09g018180.1 (SB09G018180.1), Sb09g018180.2 (SB09G018180.2), Sb08g005500.1 (SB08G005500.1), Sb08g007570.1 (SB08G007570.1), Sb08g007586.1 (SB08G007586.1), Sb08g007610.1 (SB08G007610.1), Sb08g007650.1 (SB08G007650.1), Sb06g019830.1 (SB06G019830.1), Sb06g019840.1 (SB06G019840.1), Sb06g019850.1 (SB06G019850.1), Sb06g019860.1 (SB06G019860.1), Sb06g019880.1 (SB06G019880.1), Sb06g022385.1 (SB06G022385.1), Sb06g022410.1 (SB06G022410.1), Sb06g022420.1 (SB06G022420.1), Sb06g022450.1 (SB06G022450.1), Sb06g022460.1 (SB06G022460.1), Sb06g022470.1 (SB06G022470.1), Sb06g022490.1 (SB06G022490.1), Sb06g022500.1 (SB06G022500.1), Sb06g022510.1 (SB06G022510.1)
- Lysozyme (EC 3.2.1.17; 3.2.1.17-RXN)
   enzyme: lysozyme, encoded by Sb10g028610.1 (SB10G028610.1), Sb10g028600.1 (SB10G028600.1), Sb09g030330.1 (SB09G030330.1), Sb09g030320.1 (SB09G030320.1), Sb09g030310.1 (SB09G030310.1), Sb08g023150.1 (SB08G023150.1), Sb08g023140.1 (SB08G023140.1), Sb03g029270.1 (SB03G029270.1), Sb03g027200.1 (SB03G027200.1), Sb03g004030.1 (SB03G004030.1), Sb02g034850.1 (SB02G034850.1), Sb02g034840.1 (SB02G034840.1), Sb02g034830.1 (SB02G034830.1), Sb02g034820.1 (SB02G034820.1), Sb02g034790.1 (SB02G034790.1), Sb02g034780.1 (SB02G034780.1), Sb02g026090.1 (SB02G026090.1), Sb02g025400.1 (SB02G025400.1), Sb02g005660.1 (SB02G005660.1), Sb02g005650.1 (SB02G005650.1), Sb02g005630.1 (SB02G005630.1), Sb02g005600.2 (SB02G005600.2), Sb02g005600.1 (SB02G005600.1), Sb01g049680.1 (SB01G049680.1), Sb01g034560.1 (SB01G034560.1), Sb01g032030.1 (SB01G032030.1), Sb01g016970.1 (SB01G016970.1), Sb01g004740.1 (SB01G004740.1)
- Polygalacturonase (EC 3.2.1.15; 3.2.1.15-RXN)
   enzyme: exopolygalacturonase precursor, putative, encoded by Sb03g012280.1 (SB03G012280.1), Sb03g013310.1 (SB03G013310.1), Sb03g013330.1 (SB03G013330.1), Sb03g021050.1 (SB03G021050.1), Sb03g025260.1 (SB03G025260.1), Sb03g028380.1 (SB03G028380.1), Sb03g029030.1 (SB03G029030.1), Sb03g042350.1 (SB03G042350.1), Sb01g042735.1 (SB01G042735.1), Sb01g004190.1 (SB01G004190.1), Sb01g004220.1 (SB01G004220.1), Sb01g004230.1 (SB01G004230.1), Sb10g003580.1 (SB10G003580.1), Sb10g021590.1 (SB10G021590.1), Sb10g024000.1 (SB10G024000.1), Sb10g024010.1 (SB10G024010.1), Sb10g024020.1 (SB10G024020.1), Sb09g027150.1 (SB09G027150.1), Sb09g027160.1 (SB09G027160.1), Sb09g029500.1 (SB09G029500.1), Sb07g016970.1 (SB07G016970.1), Sb07g025130.1 (SB07G025130.1), Sb06g025345.1 (SB06G025345.1), Sb04g002530.1 (SB04G002530.1), Sb04g006610.1 (SB04G006610.1), Sb03g004360.1 (SB03G004360.1)
   enzyme: polygalacturonase-like protein, putative, expressed, encoded by Sb03g028140.1 (SB03G028140.1), Sb02g007470.1 (SB02G007470.1), Sb02g025730.1 (SB02G025730.1), Sb01g002550.1 (SB01G002550.1), Sb10g000660.1 (SB10G000660.1), Sb09g030140.1 (SB09G030140.1), Sb07g000740.1 (SB07G000740.1), Sb01g048880.1 (SB01G048880.1), Sb05g025980.1 (SB05G025980.1), Sb04g009310.1 (SB04G009310.1), Sb04g035020.1 (SB04G035020.1)
   enzyme: polygalacturonase, putative, expressed, encoded by Sb02g028280.1 (SB02G028280.1)
   enzyme: polygalacturonase, encoded by Sb07g019310.1 (SB07G019310.1), Sb06g028280.1 (SB06G028280.1), Sb02g022220.1 (SB02G022220.1)
- Poly(ADP-ribose) glycohydrolase (EC 3.2.1.143; 3.2.1.143-RXN)
   enzyme: poly(ADP-ribose) glycohydrolase, encoded by Sb01g001560.1 (SB01G001560.1)
- Chitinase (EC 3.2.1.14; 3.2.1.14-RXN)
   enzyme: endochitinase PR4 precursor, putative, expressed, encoded by Sb03g011710.1 (SB03G011710.1), Sb03g013610.1 (SB03G013610.1), Sb01g048140.1 (SB01G048140.1), Sb3219s002010.1 (SB3219S002010.1), Sb09g001210.1 (SB09G001210.1), Sb09g003040.1 (SB09G003040.1), Sb09g019660.1 (SB09G019660.1), Sb06g016510.1 (SB06G016510.1), Sb06g021210.1 (SB06G021210.1), Sb06g021220.1 (SB06G021220.1), Sb06g021230.1 (SB06G021230.1), Sb06g021240.1 (SB06G021240.1), Sb06g021250.1 (SB06G021250.1), Sb06g021260.1 (SB06G021260.1), Sb04g025430.1 (SB04G025430.1)
   enzyme: hydrolase, hydrolyzing O-glycosyl compounds, putative, expressed, encoded by Sb03g028160.1 (SB03G028160.1)
   enzyme: hevamine-A precursor, putative, expressed, encoded by Sb03g030100.1 (SB03G030100.1), Sb03g031710.1 (SB03G031710.1), Sb03g040560.1 (SB03G040560.1), Sb03g040570.1 (SB03G040570.1), Sb03g040580.1 (SB03G040580.1), Sb03g040590.1 (SB03G040590.1), Sb03g040600.1 (SB03G040600.1), Sb02g004650.1 (SB02G004650.1), Sb02g004660.1 (SB02G004660.1), Sb02g009360.1 (SB02G009360.1), Sb02g009370.1 (SB02G009370.1), Sb02g009380.1 (SB02G009380.1), Sb02g009390.1 (SB02G009390.1), Sb01g050530.1 (SB01G050530.1), Sb05g008530.1 (SB05G008530.1), Sb05g008550.1 (SB05G008550.1), Sb05g023660.1 (SB05G023660.1), Sb05g023680.1 (SB05G023680.1), Sb05g023690.1 (SB05G023690.1), Sb05g023700.1 (SB05G023700.1), Sb05g023710.1 (SB05G023710.1), Sb05g027380.1 (SB05G027380.1)
   enzyme: endochitinase 1 precursor, putative, expressed, encoded by Sb02g028770.1 (SB02G028770.1), Sb07g027310.1 (SB07G027310.1)
   enzyme: chitinase 2, putative, expressed, encoded by Sb01g021920.1 (SB01G021920.1), Sb08g020700.1 (SB08G020700.1), Sb05g006880.1 (SB05G006880.1)
   enzyme: chitinase-3-like protein 1 precursor, putative, expressed, encoded by Sb06g011080.1 (SB06G011080.1), Sb05g012300.1 (SB05G012300.1)
- Mannosyl-oligosaccharide 1,2-α-mannosidase (EC 3.2.1.113; 3.2.1.113-RXN)
   enzyme: ER degradation-enhancing alpha-mannosidase-like 1, putative, expressed, encoded by Sb03g036080.1 (SB03G036080.1), Sb04g028330.1 (SB04G028330.1)
   enzyme: pentatricopeptide repeat protein PPR1106-17, putative, expressed, encoded by Sb01g027350.1 (SB01G027350.1)
   enzyme: alpha-mannosidase/ calcium ion binding protein, putative, expressed, encoded by Sb09g006500.1 (SB09G006500.1)
   enzyme: mannosyl-oligosaccharide 1,2-alpha-mannosidase IA, putative, expressed, encoded by Sb07g006915.1 (SB07G006915.1), Sb06g027810.1 (SB06G027810.1)
   enzyme: mannosyl-oligosaccharide 1,2-alpha-mannosidase activity, encoded by Sb07g006930.1 (SB07G006930.1), Sb07g006940.1 (SB07G006940.1), Sb07g006950.1 (SB07G006950.1)
- Mannosyl-oligosaccharide glucosidase (EC 3.2.1.106; 3.2.1.106-RXN)
   enzyme: mannosyl-oligosaccharide glucosidase, putative, expressed, encoded by Sb03g044090.1 (SB03G044090.1)
